MapMan bin: DNA damage response > DNA damage sensing and signalling > DNA damage checkpoint activation > ATR-ATRIP DNA damage sensor complex > kinase component ATR
Species: Citrus clementina
Database: MapMan bin assignment (PLAZA 5.0)
Identifier: 14.1.3.1.1
Parent bin: DNA damage response > DNA damage sensing and signalling > DNA damage checkpoint activation > ATR-ATRIP DNA damage sensor complex

Genes assigned to this bin (1):
- LOC18034260 (serine/threonine-protein kinase ATR)
